Kitasatospora sp. MMS16-BH015
=============================

Carbohydrate-active enzymes of this genome, by CAZy family (locus or protein name [GenBank protein]).
Taxonomy ID: 2018025
Lineage: cellular organisms; Bacteria; Bacillati; Actinomycetota; Actinomycetes; Kitasatosporales; Streptomycetaceae; Kitasatospora; unclassified Kitasatospora
Glycoside Hydrolases (GH) in 153 proteins; GlycosylTransferases (GT) in 84 proteins; Polysaccharide Lyases (PL) in 1 proteins; Carbohydrate Esterases (CE) in 13 proteins; Auxiliary Activitys (AA) in 1 proteins; Carbohydrate-Binding Modules (CBM) in 101 proteins

GH1
  CFP65_7260 [AUG81847.1]
  CFP65_7219 [AUG81813.1]
  CFP65_7368 [AUG81951.1]
  CFP65_5940 [AUG80617.1]
GH2
  CFP65_7175 [AUG81771.1]
GH3
  CFP65_7217 [AUG81811.1]
  CFP65_5865 [AUG80546.1]
  CFP65_1915 [AUG76784.1]
  CFP65_0552 [AUG75514.1]
  CFP65_7307 [AUG81893.1]
  CFP65_4902 [AUG79620.1]
GH4
  CFP65_5348 [AUG80056.1]
GH5
  CFP65_7469 [AUG82048.1]
  CFP65_5323 [AUG80031.1]
GH5+CBM46
  CFP65_7206 [AUG81800.1]
  CFP65_7207 [AUG81801.1]
GH6
  CFP65_0436 [AUG75400.1]
  CFP65_2580 [AUG77405.1]
GH6+CBM2
  CFP65_7266 [AUG81853.1]
GH8
  CFP65_0192 [AUG75173.1]
GH9+CBM2
  CFP65_7284 [AUG81870.1]
GH10
  CFP65_7283 [AUG81869.1]
GH10+CBM13
  CFP65_7301 [AUG81887.1]
GH10+CBM13+GH62
  CFP65_3888 [AUG78663.1]
GH11+CBM2
  CFP65_7302 [AUG81888.1]
GH12
  CFP65_7373 [AUG81954.1]
GH12+CBM13+CBM13
  CFP65_7485 [AUG82064.1]
GH13
  CFP65_5028 [AUG79741.1]
  CFP65_0563 [AUG75525.1]
  CFP65_1688 [AUG76570.1]
  CFP65_6633 [AUG81280.1]
  CFP65_5027 [AUG79740.1]
GH13+CBM20
  CFP65_2051 [AUG76910.1]
GH13+CBM20+CBM20
  CFP65_1333 [AUG76232.1]
GH13+CBM41+CBM41+CBM48+GH13
  CFP65_2053 [AUG76912.1]
GH15
  CFP65_6453 [AUG81109.1]
  CFP65_5669 [AUG80363.1]
  CFP65_7050 [AUG81655.1]
GH16
  CFP65_6466 [AUG81122.1]
  CFP65_6983 [AUG81595.1]
  CFP65_1394 [AUG76293.1]
  CFP65_6296 [AUG80958.1]
  CFP65_6467 [AUG81123.1]
  CFP65_0135 [AUG75119.1]
  CFP65_6463 [AUG81119.1]
GH16+CBM13
  CFP65_5866 [AUG80547.1]
GH18
  CFP65_7474 [AUG82053.1]
  CFP65_2406 [AUG77240.1]
GH18+CBM16
  CFP65_6141 [AUG80808.1]
GH18+CBM5
  CFP65_2154 [AUG77006.1]
  CFP65_2605 [AUG77430.1]
  CFP65_6266 [AUG80928.1]
GH20
  CFP65_2681 [AUG77502.1]
GH20+CBM32+CBM13
  CFP65_7454 [AUG82034.1]
GH23
  CFP65_4304 [AUG79055.1]
GH23+CBM50
  CFP65_0580 [AUG75540.1]
GH25
  CFP65_0202 [AUG75183.1]
GH26
  CFP65_6368 [AUG81024.1]
GH26+CBM59+CBM59
  CFP65_4095 [AUG78856.1]
GH27+CBM13
  CFP65_7398 [AUG81979.1]
  CFP65_0498 [AUG75461.1]
  CFP65_0582 [AUG75542.1]
  CFP65_5772 [AUG80458.1]
  CFP65_2272 [AUG77112.1]
  CFP65_7374 [AUG81955.1]
GH27+CBM35
  CFP65_6723 [AUG81366.1]
GH27+CBM51+CBM51
  CFP65_1591 [AUG76479.1]
GH29+CBM13
  CFP65_7189 [AUG81783.1]
GH30+CBM13
  CFP65_7124 [AUG81725.1]
GH31
  CFP65_7220 [AUG81814.1]
  CFP65_0476 [AUG75439.1]
  CFP65_7222 [AUG81816.1]
GH35
  CFP65_0933 [AUG75854.1]
GH36
  CFP65_1274 [AUG76175.1]
  CFP65_0928 [AUG75849.1]
  CFP65_5856 [AUG80537.1]
  CFP65_7188 [AUG81782.1]
  CFP65_7210 [AUG81804.1]
GH39+CBM13
  CFP65_7193 [AUG81787.1]
  CFP65_7194 [AUG81788.1]
GH39+CBM35+CBM35+CBM35+CBM13
  CFP65_7192 [AUG81786.1]
GH42
  CFP65_0171 [AUG75154.1]
  CFP65_7211 [AUG81805.1]
GH43+CBM91
  CFP65_7208 [AUG81802.1]
GH43+CBM91+CBM13
  CFP65_7180 [AUG81776.1]
GH46
  CFP65_1163 [AUG76073.1]
GH47
  CFP65_6807 [AUG81445.1]
GH51
  CFP65_7179 [AUG81775.1]
GH54+CBM13
  CFP65_7375 [AUG81956.1]
  CFP65_7255 [AUG81842.1]
GH54+CBM42
  CFP65_7258 [AUG81845.1]
  CFP65_7221 [AUG81815.1]
GH59+CBM13
  CFP65_0534 [AUG75496.1]
GH63
  CFP65_7195 [AUG81789.1]
  CFP65_0170 [AUG75153.1]
GH64+CBM6
  CFP65_5867 [AUG80548.1]
GH65
  CFP65_4228 [AUG78982.1]
GH77
  CFP65_5360 [AUG80067.1]
GH84+CBM32
  CFP65_5355 [AUG80063.1]
GH89
  CFP65_0150 [AUG75134.1]
GH92
  CFP65_0591 [AUG75550.1]
GH95+CBM13
  CFP65_7416 [AUG81997.1]
GH114
  CFP65_7376 [AUG81957.1]
GH135
  CFP65_0120 [AUG75104.1]
GH136
  CFP65_4186 [AUG78941.1]
  CFP65_5896 [AUG80576.1]
GH141+CBM13
  CFP65_7181 [AUG81777.1]
GH141+GH141
  CFP65_7367 [AUG81950.1]
GH146+CBM13+CBM13+CBMnc
  CFP65_7310 [AUG81896.1]
GH176
  CFP65_5254 [AUG79963.1]
GH178
  CFP65_2122 [AUG76977.1]
GH183
  CFP65_4888 [AUG79606.1]
GH184
  CFP65_4802 [AUG79524.1]
GHnc
  CFP65_6143 [AUG80810.1]
  CFP65_7425 [AUG82006.1]
  CFP65_6363 [AUG81019.1]
  CFP65_5695 [AUG80389.1]
  CFP65_3664 [AUG78452.1]
  CFP65_7483 [AUG82062.1]
  CFP65_0611 [AUG75568.1]
  CFP65_5602 [AUG80299.1]
  CFP65_4887 [AUG79605.1]
  CFP65_4889 [AUG79607.1]
GHnc+CBM50
  CFP65_6639 [AUG81286.1]
  CFP65_4656 [AUG79386.1]
  CFP65_7578 [AUG82149.1]
  CFP65_5694 [AUG80388.1]
GT1
  CFP65_1439 [AUG76337.1]
  CFP65_4003 [AUG78772.1]
  CFP65_4159 [AUG78914.1]
  CFP65_0638 [AUG75594.1]
  CFP65_0978 [AUG75897.1]
  CFP65_0233 [AUG75212.1]
  CFP65_7138 [AUG81738.1]
  CFP65_0430 [AUG75394.1]
GT2
  CFP65_1452 [AUG76350.1]
  CFP65_1999 [AUG76864.1]
  CFP65_6233 [AUG80898.1]
  CFP65_6704 [AUG81348.1]
  CFP65_5090 [AUG79801.1]
  CFP65_6950 [AUG81565.1]
  CFP65_2849 [AUG77665.1]
  CFP65_3485 [AUG78278.1]
  CFP65_0612 [AUG75569.1]
  CFP65_6457 [AUG81113.1]
  CFP65_6944 [AUG81561.1]
  CFP65_0462 [AUG75425.1]
  CFP65_2593 [AUG77418.1]
  CFP65_2851 [AUG77667.1]
  CFP65_3849 [AUG78629.1]
  CFP65_4510 [AUG79257.1]
  CFP65_3037 [AUG77847.1]
  CFP65_6456 [AUG81112.1]
  CFP65_6367 [AUG81023.1]
  CFP65_6460 [AUG81116.1]
  CFP65_2383 [AUG77217.1]
  CFP65_2965 [AUG77775.1]
  CFP65_6458 [AUG81114.1]
  CFP65_0136 [AUG75120.1]
  CFP65_3038 [AUG77848.1]
  CFP65_3730 [AUG78516.1]
  CFP65_2966 [AUG77776.1]
  CFP65_3665 [AUG78453.1]
  CFP65_2749 [AUG77568.1]
  CFP65_5402 [AUG80106.1]
  CFP65_2578 [AUG77403.1]
  CFP65_1457 [AUG76355.1]
  CFP65_1450 [AUG76348.1]
GT4
  CFP65_4432 [AUG79179.1]
  CFP65_3036 [AUG77846.1]
  CFP65_2124 [AUG76979.1]
  CFP65_6701 [AUG81345.1]
  CFP65_3319 [AUG78119.1]
  CFP65_1083 [AUG75999.1]
  CFP65_1443 [AUG76341.1]
  CFP65_5668 [AUG80362.1]
  CFP65_5594 [AUG80291.1]
  CFP65_0979 [AUG75898.1]
  CFP65_3239 [AUG78042.1]
  CFP65_5599 [AUG80296.1]
  CFP65_1923 [AUG76791.1]
  CFP65_4837 [AUG79557.1]
  CFP65_6027 [AUG80699.1]
GT20
  CFP65_4376 [AUG79126.1]
GT26
  CFP65_1445 [AUG76343.1]
GT28
  CFP65_2266 [AUG77106.1]
  CFP65_5015 [AUG79728.1]
  CFP65_1854 [AUG76728.1]
GT35
  CFP65_5029 [AUG79742.1]
GT39
  CFP65_4596 [AUG79333.1]
  CFP65_2140 [AUG76994.1]
GT51
  CFP65_3498 [AUG78289.1]
  CFP65_2560 [AUG77387.1]
  CFP65_7343 [AUG81927.1]
  CFP65_2074 [AUG76932.1]
  CFP65_5705 [AUG80399.1]
  CFP65_2597 [AUG77422.1]
  CFP65_3756 [AUG78541.1]
GT81
  CFP65_4377 [AUG79127.1]
GT87
  CFP65_2654 [AUG77476.1]
GT119
  CFP65_1855 [AUG76729.1]
  CFP65_2375 [AUG77209.1]
  CFP65_4588 [AUG79325.1]
  CFP65_3805 [AUG78585.1]
  CFP65_2189 [AUG77036.1]
GT121
  CFP65_5596 [AUG80293.1]
GTnc
  CFP65_6576 [AUG81225.1]
  CFP65_7145 [AUG81745.1]
  CFP65_2736 [AUG77555.1]
PL7
  CFP65_0193 [AUG75174.1]
CE1
  CFP65_3162 [AUG77968.1]
CE1+CBM13
  CFP65_7280 [AUG81866.1]
CE3
  CFP65_2887 [AUG77700.1]
CE4
  CFP65_2267 [AUG77107.1]
  CFP65_1675 [AUG76558.1]
CE4+GT2
  CFP65_5979 [AUG80654.1]
  CFP65_6365 [AUG81021.1]
CE7
  CFP65_7218 [AUG81812.1]
CE8+GH28
  CFP65_7369 [AUG81952.1]
CE9
  CFP65_4366 [AUG79116.1]
CE14
  CFP65_4686 [AUG79414.1]
  CFP65_4790 [AUG79512.1]
CEnc+CBM13
  CFP65_7257 [AUG81844.1]
AA10
  CFP65_2584 [AUG77409.1]
CBM2+GH18
  CFP65_6674 [AUG81319.1]
  CFP65_6606 [AUG81254.1]
  CFP65_2655 [AUG77477.1]
CBM2+GH48
  CFP65_7267 [AUG81854.1]
CBM2+GH5
  CFP65_7265 [AUG81852.1]
CBM2+GH51
  CFP65_7209 [AUG81803.1]
CBM5
  CFP65_3483 [AUG78276.1]
CBM5+CBM12+GH19
  CFP65_7347 [AUG81931.1]
CBM5+CBM5+CBM5
  CFP65_6541 [AUG81191.1]
CBM12
  CFP65_0705 [AUG75657.1]
CBM13
  CFP65_7123 [AUG81724.1]
  CFP65_3386 [AUG78182.1]
  CFP65_3768 [AUG78551.1]
  CFP65_3133 [AUG77940.1]
  CFP65_3907 [AUG78680.1]
  CFP65_5784 [AUG80469.1]
  CFP65_0677 [AUG75631.1]
  CFP65_5775 [AUG80461.1]
  CFP65_2615 [AUG77440.1]
  CFP65_3890 [AUG78665.1]
CBM13+CBM32
  CFP65_0020 [AUG75008.1]
CBM13+GH141
  CFP65_7256 [AUG81843.1]
CBM13+GH62
  CFP65_7300 [AUG81886.1]
  CFP65_7311 [AUG81897.1]
CBM13+GH74
  CFP65_3887 [AUG78662.1]
CBM16
  CFP65_6267 [AUG80929.1]
CBM16+GH18
  CFP65_2523 [AUG77352.1]
  CFP65_0254 [AUG75233.1]
  CFP65_1544 [AUG76434.1]
  CFP65_4722 [AUG79448.1]
  CFP65_2385 [AUG77219.1]
  CFP65_4678 [AUG79406.1]
CBM32+CBM32+CBM32+GH87
  CFP65_0568 [AUG75530.1]
CBM32+CBM32+GH55
  CFP65_5935 [AUG80612.1]
CBM35
  CFP65_4365 [AUG79115.1]
CBM42
  CFP65_3889 [AUG78664.1]
CBM48+GH13
  CFP65_5025 [AUG79738.1]
  CFP65_3237 [AUG78040.1]
  CFP65_1689 [AUG76571.1]
  CFP65_5034 [AUG79747.1]
  CFP65_1685 [AUG76568.1]
CBM50+CBM50
  CFP65_6421 [AUG81077.1]
CBM63
  CFP65_7276 [AUG81862.1]
CBM92
  CFP65_7420 [AUG82001.1]